Glycine, serine and threonine metabolism - Candidatus Campylobacter infans
KEGG pathway cinf00260
Organism: Candidatus Campylobacter infans (Prokaryotes > Bacteria > Campylobacterota > Campylobacter)
Projected from a reference pathway through KEGG orthologs, so not all of it need apply to this organism.
Class: Metabolism > Amino acid metabolism

[Threonine biosynthesis, aspartate => homoserine => threonine (module M00018, complete in this genome)]
1) L-Aspartate => 4-Phospho-L-aspartate. ATP + L-Aspartate <=> ADP + 4-Phospho-L-aspartate (R00480, EC 2.7.2.4). Catalysed by aspartate kinase: lysC (CINF_0987).
2) 4-Phospho-L-aspartate => L-Aspartate 4-semialdehyde. L-Aspartate 4-semialdehyde + Orthophosphate + NADP+ <=> 4-Phospho-L-aspartate + NADPH + H+ (R02291, EC 1.2.1.11). Catalysed by aspartate-semialdehyde dehydrogenase: asd (CINF_0185).
3) L-Aspartate 4-semialdehyde <=> L-Homoserine. L-Homoserine + NAD+ <=> L-Aspartate 4-semialdehyde + NADH + H+ (R01773, EC 1.1.1.3). Catalysed by homoserine dehydrogenase: hom (CINF_1476). Alternatively: L-Homoserine + NADP+ <=> L-Aspartate 4-semialdehyde + NADPH + H+ (R01775, EC 1.1.1.3). Catalysed by homoserine dehydrogenase: hom.
4) L-Homoserine => O-Phospho-L-homoserine. ATP + L-Homoserine <=> ADP + O-Phospho-L-homoserine (R01771, EC 2.7.1.39). Catalysed by homoserine kinase: thrB (CINF_0243).
5) O-Phospho-L-homoserine => L-Threonine. O-Phospho-L-homoserine + H2O <=> L-Threonine + Orthophosphate (R01466, EC 4.2.3.1). Catalysed by threonine synthase: thrC (CINF_0704).

[Serine biosynthesis, glycerate-3P => serine (module M00020, complete in this genome)]
1) 3-Phospho-D-glycerate <=> 3-Phosphonooxypyruvate. 3-Phospho-D-glycerate + NAD+ <=> 3-Phosphonooxypyruvate + NADH + H+ (R01513, EC 1.1.1.95). Catalysed by D-3-phosphoglycerate dehydrogenase / 2-oxoglutarate reductase: serA (CINF_0154).
2) 3-Phosphonooxypyruvate <=> O-Phospho-L-serine. O-Phospho-L-serine + 2-Oxoglutarate <=> 3-Phosphonooxypyruvate + L-Glutamate (R04173, EC 2.6.1.52). Catalysed by phosphoserine aminotransferase: serC (CINF_1524).
3) O-Phospho-L-serine => L-Serine. O-Phospho-L-serine + H2O <=> L-Serine + Orthophosphate (R00582, EC 3.1.3.3). Catalysed by phosphoserine phosphatase: serB (CINF_1631).

[Further reactions]
* Glycine <=> L-Serine. 5,10-Methylenetetrahydrofolate + Glycine + H2O <=> Tetrahydrofolate + L-Serine (R00945, EC 2.1.2.1). Catalysed by glycine hydroxymethyltransferase: glyA (CINF_0218).
* L-Serine => Pyruvate. L-Serine <=> Pyruvate + Ammonia (R00220, EC 4.3.1.19). Catalysed by threonine dehydratase: ilvA (CINF_1024).
* L-Allothreonine => L-2-Amino-3-oxobutanoic acid. L-Allothreonine + NADP+ <=> L-2-Amino-3-oxobutanoic acid + NADPH + H+ (R10851, EC 1.1.1.381). Catalysed by 3-hydroxy acid dehydrogenase / malonic semialdehyde reductase: CINF_1192.
* L-Threonine => 2-Oxobutanoate. L-Threonine <=> 2-Oxobutanoate + Ammonia (R00996, EC 4.3.1.19). Catalysed by threonine dehydratase: ilvA.
* L-Serine => Phosphatidylserine. CDP-diacylglycerol + L-Serine <=> CMP + Phosphatidylserine (R01800, EC 2.7.8.8). Catalysed by CDP-diacylglycerol---serine O-phosphatidyltransferase: pssA (CINF_0997).
* L-Serine => L-Tryptophan. L-Serine + Indoleglycerol phosphate <=> L-Tryptophan + D-Glyceraldehyde 3-phosphate + H2O (R02722, EC 4.2.1.20). Catalysed by tryptophan synthase alpha chain: trpA (CINF_1740); tryptophan synthase beta chain: trpB (CINF_1741).
* 2-Phospho-D-glycerate <=> 3-Phospho-D-glycerate (R01518, EC 5.4.2.12). Catalysed by 2,3-bisphosphoglycerate-independent phosphoglycerate mutase: pgm (CINF_0045).

[Modules complete in this genome]
* Serine biosynthesis, glycerate-3P => serine (M00020)
* Threonine biosynthesis, aspartate => homoserine => threonine (M00018)
